Mesorhizobium sp. WSM4906
=========================

Carbohydrate-active enzymes of this genome, by CAZy family (locus or protein name [GenBank protein]).
Taxonomy ID: 3038546
Lineage: cellular organisms; Bacteria; Pseudomonadati; Pseudomonadota; Alphaproteobacteria; Hyphomicrobiales; Phyllobacteriaceae; Mesorhizobium; unclassified Mesorhizobium
Glycoside Hydrolases (GH) in 41 proteins; GlycosylTransferases (GT) in 72 proteins; Carbohydrate Esterases (CE) in 7 proteins; Carbohydrate-Binding Modules (CBM) in 4 proteins

GH2 (1): QAZ22_30615 [WFP75994.1]
GH3 (1): QAZ22_18050 (NagZ) [WFP73666.1]
GH4 (2): QAZ22_28750 [WFP75647.1]; QAZ22_28775 [WFP75652.1]
GH5 (2): QAZ22_12315 [WFP78534.1]; QAZ22_07950 [WFP77708.1]
GH13 (2): QAZ22_01875 [WFP76625.1]; QAZ22_27865 [WFP79455.1]
GH15 (1): QAZ22_05075 [WFP77225.1]
GH16 (2): QAZ22_24955 [WFP74950.1]; QAZ22_01250 [WFP76509.1]
GH23 (6): QAZ22_14320 [WFP78904.1]; QAZ22_07300 [WFP77593.1]; QAZ22_26855 [WFP75301.1]; QAZ22_16275 [WFP73334.1]; QAZ22_08320 [WFP77780.1]; QAZ22_13400 [WFP78736.1]
GH25 (4): QAZ22_19610 [WFP73954.1]; QAZ22_16235 [WFP73326.1]; QAZ22_26840 [WFP79443.1]; QAZ22_28740 [WFP79467.1]
GH26 (1): QAZ22_26220 [WFP79435.1]
GH63 (1): QAZ22_29415 [WFP75773.1]
GH102 (1): QAZ22_04060 [WFP77033.1]
GH103 (4): QAZ22_00285 [WFP76328.1]; QAZ22_04490 [WFP77113.1]; QAZ22_11580 [WFP78391.1]; QAZ22_16230 [WFP73325.1]
GH108 (1): QAZ22_22425 [WFP74483.1]
GH127 (1): QAZ22_23300 [WFP74644.1]
GH140 (1): QAZ22_30050 [WFP75890.1]
GH172 (1): QAZ22_03065 [WFP76849.1]
GH176 (2): QAZ22_15630 [WFP79138.1]; QAZ22_01005 [WFP76461.1]
GH183 (1): QAZ22_27320 [WFP75389.1]
GHnc (2): QAZ22_16000 [WFP73282.1]; QAZ22_11875 [WFP78449.1]
GT1 (3): QAZ22_25585 [WFP75067.1]; QAZ22_31365 [WFP76126.1]; QAZ22_31355 [WFP76124.1]
GT2 (21): QAZ22_01190 [WFP76498.1]; QAZ22_30850 [WFP76036.1]; QAZ22_01260 [WFP76511.1]; QAZ22_05920 (NodC) [WFP77379.1]; QAZ22_01195 [WFP76499.1]; QAZ22_25350 [WFP75021.1]; QAZ22_25345 [WFP75020.1]; QAZ22_12100 [WFP78493.1]; QAZ22_26215 [WFP75186.1]; QAZ22_27970 (fragment) [WFP75506.1]; QAZ22_22075 [WFP74417.1]; QAZ22_01200 [WFP79204.1]; QAZ22_12105 [WFP78494.1]; QAZ22_30070 [WFP75894.1]; QAZ22_09240 [WFP77952.1]; QAZ22_03535 [WFP76935.1]; QAZ22_12110 [WFP78495.1]; QAZ22_18600 [WFP73764.1]; QAZ22_18605 [WFP73765.1]; QAZ22_26200 [WFP75183.1]; QAZ22_16905 [WFP79351.1]
GT2+CEnc (1): QAZ22_31250 [WFP76105.1]
GT2+GTnc+GT4 (1): QAZ22_27985 [WFP75509.1]
GT4 (14): QAZ22_27590 (fragment) [WFP75437.1]; QAZ22_04470 [WFP77109.1]; QAZ22_15625 [WFP79137.1]; QAZ22_01230 [WFP76505.1]; QAZ22_31360 [WFP76125.1]; QAZ22_31325 [WFP76119.1]; QAZ22_30080 [WFP75896.1]; QAZ22_27685 [WFP75453.1]; QAZ22_13060 [WFP78671.1]; QAZ22_30085 [WFP75897.1]; QAZ22_21960 [WFP74396.1]; QAZ22_30090 [WFP75898.1]; QAZ22_12330 [WFP78537.1]; QAZ22_30095 [WFP79481.1]
GT5 (1): QAZ22_27880 (GlgA) [WFP75490.1]
GT8 (1): QAZ22_25745 [WFP75097.1]
GT9 (3): QAZ22_13295 (WaaF) [WFP78715.1]; QAZ22_13290 (WaaC) [WFP78714.1]; QAZ22_28070 [WFP75526.1]
GT19 (1): QAZ22_20405 (LpxB) [WFP74102.1]
GT20 (1): QAZ22_15635 [WFP79139.1]
GT21 (1): QAZ22_31910 [WFP76224.1]
GT25 (2): QAZ22_25140 (fragment) [WFP74983.1]; QAZ22_15495 [WFP79113.1]
GT26 (2): QAZ22_30840 [WFP76034.1]; QAZ22_12350 [WFP78541.1]
GT28 (1): QAZ22_16345 (MurG) [WFP73346.1]
GT30 (1): QAZ22_23130 (WaaA) [WFP74615.1]
GT35 (1): QAZ22_27895 [WFP75493.1]
GT51 (5): QAZ22_10330 [WFP78153.1]; QAZ22_27140 [WFP75356.1]; QAZ22_21670 [WFP74339.1]; QAZ22_15960 (PbpC) [WFP73274.1]; QAZ22_08370 [WFP79276.1]
GT84+GH189+GH94 (1): QAZ22_22905 [WFP74575.1]
GT119 (1): QAZ22_16340 (FtsW) [WFP73345.1]
GT121 (1): QAZ22_27955 [WFP75504.1]
GTnc (7): QAZ22_01380 [WFP79207.1]; QAZ22_28000 [WFP75512.1]; QAZ22_28910 [WFP75676.1]; QAZ22_25135 (fragment) [WFP74982.1]; QAZ22_01210 [WFP76501.1]; QAZ22_30100 [WFP75899.1]; QAZ22_27595 [WFP79452.1]
CE2 (1): QAZ22_09145 [WFP77933.1]
CE4 (2): QAZ22_01765 (PuuE) [WFP76604.1]; QAZ22_05915 (NodB) [WFP77378.1]
CE7 (1): QAZ22_14190 [WFP78880.1]
CE9 (1): QAZ22_02040 (NagA) [WFP76657.1]
CE11 (1): QAZ22_16380 (LpxC) [WFP73353.1]
CBM48+GH13 (2): QAZ22_27870 (GlgX) [WFP75488.1]; QAZ22_27890 (GlgB) [WFP75492.1]
CBM50 (1): QAZ22_26540 [WFP75242.1]
CBM50+CBM50 (1): QAZ22_18095 [WFP73674.1]